L-tryptophan degradation via kynurenine pathway in Allomeiothermus silvanus DSM 9946

Class: Amino-acid degradation. Proteins placed by automatic annotation (unreviewed entries).

Sub-pathway: L-kynurenine from L-tryptophan
Step 1 of 2: tryptophan 2,3-dioxygenase (EC 1.13.11.11). Genes: kynA (Mesil_2680, D7BBR5)
  L-tryptophan + O2 = N-formyl-L-kynurenine [RHEA:24536]
Step 2 of 2: arylformamidase (EC 3.5.1.9). Genes: kynB (Mesil_0987, D7BCL0)
  N-formyl-L-kynurenine + H2O = L-kynurenine + formate + H(+) [RHEA:13009]
